Solute transport > channels > CorA family
Chara braunii, MapMan bin assignment (PLAZA 5.0)

Identifier: 24.3.3
Parent bin: Solute transport > channels
Child terms with annotated genes: Solute transport > channels > CorA family > metal cation transporter (MRS/MGT) (5)

Solute transport > channels > CorA family > metal cation transporter (MRS/MGT) (5):
CBR_g50094, CBR_g48546, CBR_g40895, CBR_g20013, CBR_g48793
